Pathway: Glycerolipid metabolism - Amygdalobacter nucleatus
KEGG pathway anq00561
Organism: Amygdalobacter nucleatus (Prokaryotes > Bacteria > Clostridia > Amygdalobacter)
Projected from a reference pathway through KEGG orthologs, so not all of it need apply to this organism.
Class: Metabolism > Lipid metabolism

Reactions
  1-Acyl-sn-glycerol 3-phosphate => Phosphatidate. Phosphatidate + CoA <=> 1-Acyl-sn-glycerol 3-phosphate + Acyl-CoA (R02241, EC 2.3.1.51). Catalysed by 1-acyl-sn-glycerol-3-phosphate acyltransferase: PYS63_03165, PYS63_05745.
  Digalactosyl-diacylglycerol => 1,2-Diacyl-3-beta-D-galactosyl-sn-glycerol. Digalactosyl-diacylglycerol + H2O <=> 1,2-Diacyl-3-beta-D-galactosyl-sn-glycerol + D-Galactose (R04470, EC 3.2.1.22). Catalysed by alpha-galactosidase: PYS63_00460.
  D-Glycerate => 2-Phospho-D-glycerate. D-Glycerate + ATP <=> 2-Phospho-D-glycerate + ADP (R08572, EC 2.7.1.165). Catalysed by glycerate 2-kinase: PYS63_01380.
